7-cyano-7-deazaguanine biosynthesis in Pseudomonas chlororaphis

Class: Purine metabolism. Proteins placed by automatic annotation (unreviewed entries).

Member: 6-carboxytetrahydropterin synthase (EC 4.1.2.50). Genes: VM99_15330 (A0A0G3GFP2)
  7,8-dihydroneopterin 3'-triphosphate + H2O = 6-carboxy-5,6,7,8-tetrahydropterin + triphosphate + acetaldehyde + 2 H(+) [RHEA:27966]
Member: 7-carboxy-7-deazaguanine synthase (EC 4.3.99.3). Genes: queE (VM99_11625, A0A0G3GIU0)
  6-carboxy-5,6,7,8-tetrahydropterin + H(+) = 7-carboxy-7-carbaguanine + NH4(+) [RHEA:27974]
Member: 7-cyano-7-deazaguanine synthase (EC 6.3.4.20). Genes: queC (VM99_05860, A0A0G3G8R4), queC (VM99_11620, A0A0G3GBX5)
  7-carboxy-7-carbaguanine + NH4(+) + 2 ATP = 7-cyano-7-carbaguanine + 2 AMP + 2 diphosphate + 2 H(+) [RHEA:27982]
